Organism: Petunia axillaris
Source: MapMan bin assignment (PLAZA 5.0)

Genes assigned to this bin (1):
- Peaxi162Scf00025g00283

MapMan bin: External stimuli response > light > UV-B light > regulatory protein (RUP)
Identifier: 26.1.3.3
Parent bin: External stimuli response > light > UV-B light
